A KEGG organism pathway
Organism: Aromatoleum bremense (Prokaryotes > Bacteria > Betaproteobacteria > Aromatoleum)
Projected from a reference pathway through KEGG orthologs, so not all of it need apply to this organism.

## Reactions
L-Asparaginyl-tRNA(Asn) => L-Aspartyl-tRNA(Asn). L-Asparaginyl-tRNA(Asn) + L-Glutamate + Orthophosphate + ADP <=> L-Aspartyl-tRNA(Asn) + L-Glutamine + ATP + H2O (R04212, EC 6.3.5.6). Catalysed by aspartyl-tRNA(Asn)/glutamyl-tRNA(Gln) amidotransferase subunit A: gatA (pbN1_18670); aspartyl-tRNA(Asn)/glutamyl-tRNA(Gln) amidotransferase subunit B: gatB (pbN1_18660); aspartyl-tRNA(Asn)/glutamyl-tRNA(Gln) amidotransferase subunit C: gatC (pbN1_18680).
Glutaminyl-tRNA => L-Glutamyl-tRNA(Gln). Glutaminyl-tRNA + L-Glutamate + Orthophosphate + ADP <=> L-Glutamyl-tRNA(Gln) + L-Glutamine + ATP + H2O (R03905, EC 6.3.5.7). Catalysed by aspartyl-tRNA(Asn)/glutamyl-tRNA(Gln) amidotransferase subunit A: gatA; aspartyl-tRNA(Asn)/glutamyl-tRNA(Gln) amidotransferase subunit B: gatB; aspartyl-tRNA(Asn)/glutamyl-tRNA(Gln) amidotransferase subunit C: gatC.
L-Glutamate => L-Glutamyl-tRNA(Glu). tRNA(Glu) + L-Glutamate + ATP <=> L-Glutamyl-tRNA(Glu) + Diphosphate + AMP (R05578, EC 6.1.1.17). Catalysed by glutamyl-tRNA synthetase: gltX (pbN1_34820).

## Other genes on the map
tRNA-Ala1 (pbN1_07353): tRNA-Ala [K14218]
tRNA-Ala2 (pbN1_07356): tRNA-Ala [K14218]
tRNA-Ala3 (pbN1_09093): tRNA-Ala [K14218]
tRNA-Ala4 (pbN1_12013): tRNA-Ala [K14218]
tRNA-Ala5 (pbN1_18913): tRNA-Ala [K14218]
tRNA-Ala6 (pbN1_29373): tRNA-Ala [K14218]
tRNA-Ala7 (pbN1_32041): tRNA-Ala [K14218]
tRNA-Arg1 (pbN1_01212): tRNA-Arg [K14219]
tRNA-Arg2 (pbN1_18841): tRNA-Arg [K14219]
tRNA-Arg3 (pbN1_31261): tRNA-Arg [K14219]
tRNA-Arg4 (pbN1_33161): tRNA-Arg [K14219]
tRNA-Asn1 (pbN1_03321): tRNA-Asn [K14220]
tRNA-Asn2 (pbN1_03322): tRNA-Asn [K14220]
tRNA-Asp1 (pbN1_07351): tRNA-Asp [K14221]
tRNA-Asp2 (pbN1_07354): tRNA-Asp [K14221]
tRNA-Cys2 (pbN1_02961): tRNA-Cys [K14222]
tRNA-Gln (pbN1_11681): tRNA-Gln [K14223]
tRNA-Glu1 (pbN1_07352): tRNA-Glu [K14224]
tRNA-Glu2 (pbN1_07355): tRNA-Glu [K14224]
tRNA-Gly1 (pbN1_01631): tRNA-Gly [K14225]
tRNA-Gly2 (pbN1_02962): tRNA-Gly [K14225]
tRNA-Gly3 (pbN1_20651): tRNA-Gly [K14225]
tRNA-Gly4 (pbN1_23222): tRNA-Gly [K14225]
tRNA-His (pbN1_01211): tRNA-His [K14226]
tRNA-Ile1 (pbN1_09094): tRNA-Ile [K14227]
tRNA-Ile2 (pbN1_12014): tRNA-Ile [K14227]
tRNA-Ile3 (pbN1_18912): tRNA-Ile [K14227]
tRNA-Ile5 (pbN1_29372): tRNA-Ile [K14227]
tRNA-Leu1 (pbN1_01611): tRNA-Leu [K14228]
tRNA-Leu2 (pbN1_06751): tRNA-Leu [K14228]
tRNA-Leu3 (pbN1_10831): tRNA-Leu [K14228]
tRNA-Leu4 (pbN1_10832): tRNA-Leu [K14228]
tRNA-Leu5 (pbN1_17901): tRNA-Leu [K14228]
tRNA-Leu6 (pbN1_27201): tRNA-Leu [K14228]
tRNA-Leu7 (pbN1_35101): tRNA-Leu [K14228]
tRNA-Lys1 (pbN1_15491): tRNA-Lys [K14229]
tRNA-Lys2 (pbN1_15492): tRNA-Lys [K14229]
tRNA-Met (pbN1_11451): tRNA-Met [K14230]
tRNA-Ile4 (pbN1_28531): tRNA-Ile [K14230]
tRNA-fMet (pbN1_31411): tRNA-fMet [K14230]
tRNA-Phe (pbN1_10541): tRNA-Phe [K14231]
tRNA-Pro1 (pbN1_01213): tRNA-Pro [K14232]
tRNA-Pro2 (pbN1_28761): tRNA-Pro [K14232]
tRNA-Pro3 (pbN1_29831): tRNA-Pro [K14232]
tRNA-Ser1 (pbN1_08441): tRNA-Ser [K14233]
tRNA-Ser2 (pbN1_30571): tRNA-Ser [K14233]
tRNA-Ser3 (pbN1_30991): tRNA-Ser [K14233]
tRNA-Ser4 (pbN1_34181): tRNA-Ser [K14233]
tRNA-Thr1 (pbN1_23223): tRNA-Thr [K14234]
tRNA-Thr2 (pbN1_30181): tRNA-Thr [K14234]
tRNA-Thr3 (pbN1_31471): tRNA-Thr [K14234]
tRNA-Trp (pbN1_23231): tRNA-Trp [K14235]
tRNA-Tyr (pbN1_23221): tRNA-Tyr [K14236]
tRNA-Val1 (pbN1_05871): tRNA-Val [K14237]
tRNA-Val2 (pbN1_29751): tRNA-Val [K14237]
tRNA-Val3 (pbN1_34811): tRNA-Val [K14237]
tRNA-Val4 (pbN1_34812): tRNA-Val [K14237]

This pathway is Aminoacyl-tRNA biosynthesis - Aromatoleum bremense.
KEGG pathway abre00970
Class: Genetic Information Processing > Translation
